A KEGG organism pathway
Organism: Thamnophis sirtalis (common garter snake) (Eukaryotes > Animals > Reptiles > Squamata)
Projected from a reference pathway through KEGG orthologs, so not all of it need apply to this organism.
Only part of this genome's gene assignments is listed here.

[Interactions and regulation (reference wiring, genes placed by orthology)]
* TNFSF10 activates 106548010 [TNFRSF10A_B]/106551579 [TNFRSF10A_B].
* 106548010 [TNFRSF10A_B]/106551579 [TNFRSF10A_B] activates FADD.
* FADD activates CASP10.
* CASP10 activates BID.
* DAXX activates MAP3K5.
* MAP3K5 activates MAPK8/MAPK10/MAPK9 by phosphorylation.
* MAPK8/MAPK10/MAPK9 inhibits BCL2L1 and BCL2 by phosphorylation.
* MAPK8/MAPK10/MAPK9 activates BID.
* MAPK8/MAPK10/MAPK9 activates BAD, JUN and FOS by phosphorylation.
* BAD inhibits BCL2.
* BCL2 inhibits 106538695 [BAX]/106541284 [BAX] and BAK1.
* BCL2L1 inhibits 106538695 [BAX]/106541284 [BAX] and BAK1.
* FOS induces expression of 106537915 [TP53], FASLG and BCL2L11.
* JUN induces expression of 106537915 [TP53], FASLG and BCL2L11.
* CFLAR inhibits CASP10.
* The complex of TRAF2 + ERN1/ERN2 activates MAP3K5.
* EIF2AK3 phosphorylates EIF2S1.
* EIF2S1 activates ATF4.
* ATF4 induces expression of DDIT3.
* DDIT3 indirectly inhibits BCL2L1 and BCL2.
* Calcium cation activates CAPN11/CAPN2/106553714 [CAPN1].
* TRAF2 activates DAB2IP and MAP3K14.
* DAB2IP activates MAP3K5.
* MAP3K14 activates CHUK/IKBKB by phosphorylation.
* CHUK/IKBKB phosphorylates NFKBIA.
* NFKBIA dissociates from NFKB1/RELA/106548335 [NFKB1].
* NFKB1/RELA/106548335 [NFKB1] induces expression of PTPN13/106555445 [PTPN13], CFLAR, BIRC2/BIRC5, GADD45G/GADD45B/GADD45A, TRAF1/TRAF2, BCL2L1 and BCL2A1.
* The complex of FADD + TRADD activates CASP10.
* The complex of CASP2 + PIDD1 activates BID.
* CTSB group (CTSB, CTSD, CTSK, CTSL, CTSO, CTSS, 106546573 [CTSB], 106546581 [CTSD], 106547280 [CTSL], 106539736 [CTSO]) inhibits BCL2L1, BCL2 and BIRC2/BIRC5.
* CTSB group activates BID.
* BIRC2/BIRC5 inhibits CASP9, CASP3 and CASP7/106555302 [CASP7].
* CASP7/106555302 [CASP7] inhibits PARP1 group (PARP1, PARP2, PARP4, PARP3) and ACTG1.
* CASP3 inhibits SPTAN1, PARP1 group, DFFA and ACTG1.
* CASP9 inhibits PARP1 group.
* CASP9 activates CASP6, CASP3 and CASP7/106555302 [CASP7].
* CASP6 inhibits 106545779 [LMNA] and ACTG1.
* MCL1 inhibits BCL2L11.
* BCL2L11 inhibits BCL2L1 and BCL2.
* BCL2L11 activates 106538695 [BAX]/106541284 [BAX].
* SEPTIN4 inhibits BIRC2/BIRC5.
* HTRA2 inhibits BIRC2/BIRC5.
* ATM activates 106537915 [TP53] by phosphorylation.
* 106537915 [TP53] induces expression of BAK1, 106538695 [BAX]/106541284 [BAX], PIDD1, BID, 106547253 [APAF1] and 106548010 [TNFRSF10A_B]/106551579 [TNFRSF10A_B].
* CYCS activates CASP9.
* CYCS binds 106547253 [APAF1].
* 106547253 [APAF1] activates CASP9.
* NGF activates NTRK1.
* NTRK1 indirectly activates PIK3CA group (PIK3CA, PIK3CB, PIK3R1, PIK3R3, PIK3R2) and HRAS group (HRAS, KRAS, NRAS, 106538715 [KRAS]).
* HRAS group activates RAF1.
* RAF1 activates MAP2K1/MAP2K2 by phosphorylation.
* MAP2K1/MAP2K2 activates MAPK3/MAPK1 by phosphorylation.
* MAPK3/MAPK1 indirectly induces expression of BCL2.
* PIK3CA group activates Phosphatidylinositol-3,4,5-trisphosphate.
* Phosphatidylinositol-3,4,5-trisphosphate activates PDPK1.
* PDPK1 activates AKT1/AKT2/AKT3 by phosphorylation.
* AKT1/AKT2/AKT3 inhibits BAD by phosphorylation.
* AKT1/AKT2/AKT3 activates CHUK/IKBKB by phosphorylation.
* CSF2RB activates HRAS group.
* CSF2RB indirectly activates PIK3CA group.

[Genes]
* PIK3CA (106541175): phosphatidylinositol 4,5-bisphosphate 3-kinase catalytic subunit alpha isoform [K00922; EC 2.7.1.153]
* PIK3CB (106545691): phosphatidylinositol 4,5-bisphosphate 3-kinase catalytic subunit beta isoform [K00922; EC 2.7.1.153]
* 106546573: cathepsin B-like [K01363; EC 3.4.22.1]
* CTSB (106546575): cathepsin B-like [K01363; EC 3.4.22.1]
* 106547280: cathepsin L1-like [K01365; EC 3.4.22.15]
* CTSL (106550969): cathepsin L1 [K01365; EC 3.4.22.15]
* CAPN11 (106543129): calpain-1 [K01367; EC 3.4.22.52]
* 106553714: calpain-1 [K01367; EC 3.4.22.52]
* CTSS (106546304): cathepsin S [K01368; EC 3.4.22.27]
* CTSK (106554193): cathepsin K [K01371; EC 3.4.22.38]
* CTSO (106539723): cathepsin O [K01374; EC 3.4.22.42]
* 106539736: cathepsin O [K01374; EC 3.4.22.42]
* 106546581: cathepsin D-like [K01379; EC 3.4.23.5]
* CTSD (106549898): cathepsin D [K01379; EC 3.4.23.5]
* 106547253: apoptotic protease-activating factor [K02084]
* BAD (106540304): bcl2-associated agonist of cell death [K02158]
* 106538695: apoptosis regulator BAX-like [K02159]
* 106541284: apoptosis regulator BAX-like [K02159]
* BCL2 (106551867): apoptosis regulator Bcl-2 [K02161]
* BCL2A1 (106553846): hematopoietic Bcl-2-related protein A1 [K02162]
* CASP2 (106546743): caspase 2 [K02186; EC 3.4.22.55]
* CASP3 (106539846): caspase 3 [K02187; EC 3.4.22.56]
* DAXX (106551464): death-associated protein 6 [K02308]
* DFFA (106541548): DNA fragmentation factor, 45 kD, alpha subunit [K02310]
* DFFB (106542221): DNA fragmentation factor, 40 kD, beta subunit [K02311; EC 3.-.-.-]
* FADD (106546194): FAS-associated death domain protein isoform X1 [K02373]
* PTPN13 (106553934): tyrosine-protein phosphatase non-receptor type 13 [K02374]
* 106555445: tyrosine-protein phosphatase non-receptor type 13 [K02374]
* MCL1 (106540600): myeloid leukemia cell differntiation protein MCL-1 [K02539]
* NFKB1 (106545771): nuclear factor NF-kappa-B p105 subunit-like [K02580]
* 106548335: nuclear factor NF-kappa-B p105 subunit-like [K02580]
* NGF (106539191): beta-nerve growth factor [K02582]
* PIK3R1 (106538977): phosphatidylinositol 3-kinase regulatory subunit alpha isoform X1 [K02649]
* PIK3R3 (106543200): phosphatidylinositol 3-kinase regulatory subunit gamma [K02649]
* PIK3R2 (106552169): phosphoinositide-3-kinase regulatory subunit alpha/beta/delta [K02649]
* HRAS (106544570): GTPase HRas [K02833]
* RIPK1 (106553353): receptor-interacting serine/threonine-protein kinase 1 [K02861; EC 2.7.11.1]
* 106544745: tumor necrosis factor superfamily, member 2 [K03156]
* TRADD (106548314): tumor necrosis factor receptor type 1-associated DEATH domain protein [K03171]
* TRAF1 (106556710): TNF receptor-associated factor 1-like [K03172]
* TRAF2 (106541963): TNF receptor-associated factor 2 [K03173; EC 2.3.2.27]
* NTRK1 (106540381): high affinity nerve growth factor receptor-like [K03176; EC 2.7.10.1]
* EIF2S1 (106544076): translation initiation factor 2 subunit 1 [K03237]
* CAPN2 (106549641): LOW QUALITY PROTEIN: calpain-2 catalytic subunit [K03853; EC 3.4.22.53]
* RAF1 (106541257): RAF proto-oncogene serine\/threonine-protein kinase-like [K04366; EC 2.7.11.1]
* RAF1 (106542299): RAF proto-oncogene serine/threonine-protein kinase [K04366; EC 2.7.11.1]
* MAP2K1 (106549118): dual specificity mitogen-activated protein kinase kinase 1 [K04368; EC 2.7.12.2]
* MAP2K2 (106555305): dual specificity mitogen-activated protein kinase kinase 2 [K04369; EC 2.7.12.2]
* MAPK3 (106539801): mitogen-activated protein kinase 1-like [K04371; EC 2.7.11.24]
* MAPK1 (106554657): mitogen-activated protein kinase 1 [K04371; EC 2.7.11.24]
* ATF4 (106550401): cyclic AMP-dependent transcription factor ATF-4 [K04374]
* FOS (106545095): proto-oncogene c-Fos [K04379]
* FASLG (106553443): tumor necrosis factor ligand superfamily member 6-like [K04389]
* CASP6 (106537547): caspase 6 [K04396; EC 3.4.22.59]
* CASP7 (106545868): caspase 7 [K04397; EC 3.4.22.60]
* 106555302: caspase 7 [K04397; EC 3.4.22.60]
* CASP9 (106547434): caspase 9 [K04399; EC 3.4.22.62]
* CASP10 (106547531): caspase 10 [K04400; EC 3.4.22.63]
* GADD45G (106543845): growth arrest and DNA-damage-inducible protein [K04402]
* GADD45B (106544847): growth arrest and DNA-damage-inducible protein [K04402]
* GADD45A (106548942): growth arrest and DNA-damage-inducible protein [K04402]
* MAP3K5 (106554087): mitogen-activated protein kinase kinase kinase 5 isoform X1 [K04426; EC 2.7.11.25]
* MAPK8 (106539258): mitogen-activated protein kinase 8 isoform X1 [K04440; EC 2.7.11.24]
* MAPK10 (106547350): mitogen-activated protein kinase 10 isoform X1 [K04440; EC 2.7.11.24]
* MAPK9 (106550161): mitogen-activated protein kinase 9 isoform X1 [K04440; EC 2.7.11.24]
* JUN (106545185): transcription factor AP-1 [K04448]
* 106537915: cellular tumor antigen p53-like [K04451]
* DDIT3 (106552745): DNA damage-inducible transcript 3 protein isoform X1 [K04452]
* AKT1 (106541029): RAC-alpha serine\/threonine-protein kinase [K04456; EC 2.7.11.1]
* AKT2 (106541072): RAC-beta serine/threonine-protein kinase [K04456; EC 2.7.11.1]
* AKT3 (106541379): RAC-gamma serine/threonine-protein kinase [K04456; EC 2.7.11.1]
* MAP3K14 (106542520): mitogen-activated protein kinase kinase kinase 14 [K04466; EC 2.7.11.25]
* CHUK (106548462): inhibitor of nuclear factor kappa-B kinase subunit alpha [K04467; EC 2.7.11.10]
* BCL2L1 (106546569): bcl-2-like protein 1 [K04570]
* TNFSF10 (106547753): tumor necrosis factor ligand superfamily member 10 [K04721]
* 106548010: tumor necrosis factor receptor superfamily member 10A-like [K04722]
* 106551579: uncharacterized protein LOC106551579 [K04722]
* CFLAR (106541631): CASP8 and FADD-like apoptosis regulator [K04724]
* BID (106542422): BH3 interacting domain death agonist [K04726]
* AIFM1 (106551340): apoptosis-inducing factor 1 [K04727; EC 1.-.-.-]
* ATM (106545720): serine-protein kinase ATM [K04728; EC 2.7.11.1]
* NFKBIA (106551236): NF-kappa-B inhibitor alpha [K04734]
* RELA (106556843): transcription factor p65 [K04735]
* CSF2RB (106542132): cytokine receptor common subunit beta [K04738]
* ITPR3 (106541215): inositol 1,4,5-trisphosphate receptor type 3 [K04960]
* ACTG1 (106548496): actin, cytoplasmic 2 [K05692]
* SPTAN1 (106539410): spectrin alpha, non-erythrocytic (fodrin) [K06114]
* PDPK1 (106552820): 3-phosphoinositide-dependent protein kinase 1 isoform X1 [K06276; EC 2.7.11.1]
* IKBKB (106550867): inhibitor of nuclear factor kappa-B kinase subunit beta-like isoform X1 [K07209; EC 2.7.11.10]
* 106540316: tubulin alpha-4A chain [K07374]
* 106543324: tubulin alpha-8 chain [K07374]
* 106545017: tubulin alpha-8 chain-like [K07374]
* 106545766: tubulin alpha-1A chain [K07374]
* 106546597: tubulin alpha-1B chain-like [K07374]
* TUBA1A (106546598): tubulin alpha chain-like [K07374]
* 106546601: tubulin alpha-1C chain [K07374]
* 106550675: tubulin alpha-3 chain [K07374]
* 106556095: tubulin alpha-3 chain [K07374]
* 106541188: perforin 1 [K07818]
* 106538715: GTPase KRas [K07827]
* KRAS (106556456): GTPase KRas [K07827]
* NRAS (106556469): GTPase NRas [K07828]
* HTRA2 (106538932): serine protease HTRA2, mitochondrial [K08669; EC 3.4.21.108]
* BIRC5 (106547391): baculoviral IAP repeat-containing protein 5 [K08731]
* CYCS (106539539): cytochrome c [K08738]
* ERN1 (106551354): serine\/threonine-protein kinase\/endoribonuclease IRE1 isoform X1 [K08852; EC 2.7.11.1, 3.1.26.-]
* ERN2 (106553449): serine\/threonine-protein kinase\/endoribonuclease IRE2 isoform X1 [K08852; EC 2.7.11.1, 3.1.26.-]
* EIF2AK3 (106550345): eukaryotic translation initiation factor 2-alpha kinase 3 isoform X1 [K08860; EC 2.7.11.1]
* PIDD1 (106542074): leucine-rich repeats and death domain-containing protein [K10130]
* PARP2 (106541205): poly [ADP-ribose] polymerase 1-like [K10798, K28005; EC 2.4.2.-, 2.4.2.30]
* PARP4 (106541441): poly [ADP-ribose] polymerase 4 [K10798; EC 2.4.2.-]
* PARP3 (106546946): poly [ADP-ribose] polymerase 3 [K10798; EC 2.4.2.-]
* 106545779: lamin A/C [K12641]
* BAK1 (106541202): bcl-2 homologous antagonist/killer [K14021]
* BIRC2 (106549668): inhibitor of apoptosis protein-like [K16060]
* BCL2L11 (106544506): Bcl-2-like protein 11 [K16341]
* SEPTIN4 (106543282): septin 4 [K16943]
* DAB2IP (106550508): disabled homolog 2-interacting protein [K19901]
* PARP1 (106551595): poly [ADP-ribose] polymerase 1 [K24070; EC 2.4.2.30]

The pathway described above: Apoptosis - Thamnophis sirtalis (common garter snake)
KEGG pathway tsr04210
Class: Cellular Processes > Cell growth and death
